Organism: Edwardsiella tarda ATCC 23685
Category: Metabolite Pathway / Metabolic
Propagated by homology from SMP0002076

Summary:
Most bacteria, including Escherichia coli, are composed of murein which protects and stabilizes the cell wall. Over half of the murein is broken down by Escherichia coli and recycled for the next generation. The main muropeptide is GlcNAc-anhydro-N-acetylmuramic acid (anhMurNAc)-l-Ala-γ-d-Glu-meso-Dap-d-Ala which enters the cytoplasm by AmpG protein. The peptide is then released from the muropeptide. 1,6-Anhydro-N-acetylmuramic acid (anhMurNAc) is recycled by its conversion to N-acetylglucosamine-phosphate (GlcNAc-P). The sugar is phosphorylated by anhydro-N-acetylmuramic acid kinase (AnmK) to produce MurNAc-P. Etherase cleaves MurNAc-P to produce N-acetyl-D-glucosamine 6-phosphate. The product can undergo further degradation or be recycled into peptidoglycan monomers. The pathway's final product is a peptidoglycan biosynthesis precursor, UDP-N-acetyl-α-D-muramate. The enzyme muropeptide ligase (mpl), attaches the recovered Ala-Glu-DAP tripeptide to the precursor UDP-N-acetyl-α-D-muramate to return to the peptide to the peptidoglycan biosynthetic pathway to synthesize the cell wall.

Proteins:
Beta-hexosaminidase; N-acetylmuramoyl-L-alanine amidase; N-acetylmuramic acid 6-phosphate etherase; N-acetylglucosamine-6-phosphate deacetylase; Phosphoglucomutase; 1,6-anhydro-N-acetylmuramyl-L-alanine amidase AmpD

Genes in the diagram:
lpxD, nagZ, EDWATA_02615, EDWATA_02528, murQ, nagA, pgm

Compounds and other labels in the diagram:
1,6-anhydro-N-acetyl-β-muramate; Acetic acid; Acetyl-CoA; Adenosine diphosphate; Adenosine triphosphate; Coenzyme A; D-glucosamine 6-phosphate; D-Lactic acid; diphosphate; GlcNAc-1,6-anhMurNAc-L-Ala-?-D-Glu-DAP-D-Ala; Glucosamine-1P; Hydrogen Ion; L-Ala-γ-D-Glu-DAP-D-Ala; Lipopolysaccharide; N-Acetyl-D-glucosamine; N-Acetyl-D-Glucosamine 6-Phosphate; N-Acetyl-glucosamine 1-phosphate; N-acetyl-β-D-glucosamine(anhydrous)-N-acetylmuramate; N-Acetylmuramate 6-phosphate; Protein; udp-3-o-(3-hydroxymyristoyl)glucosamine; Uridine diphosphate-N-acetylglucosamine; Uridine triphosphate; Water

Reactions among these elements:
1. N-Acetylmuramate 6-phosphate + Water <=> N-Acetyl-D-Glucosamine 6-Phosphate + D-Lactic acid; enzyme: N-acetylmuramic acid 6-phosphate etherase
2. N-Acetyl-D-Glucosamine 6-Phosphate + Water => D-glucosamine 6-phosphate + Acetic acid; enzyme: N-acetylglucosamine-6-phosphate deacetylase

Pathway: 1,6-Anhydro-N-acetylmuramic Acid Recycling (SMP0479386, PW501362)